Flp/Tad pili in Oceanicoccus sagamiensis NBRC 107125

Genome GCF_002117105.1 (Gammaproteobacteria); 1 of 12 orthologous groups present.

- TadD, Flp/Tad pilus assembly pilotin TadD, contains TPR repeats (COG5010): BST96_RS02545 (WP_085757178.1, 543 aa), BST96_RS11375 (WP_085758823.1, 598 aa), BST96_RS19765 (WP_085760342.1, 546 aa)
Not found in this genome: CpaA (COG4960), CpaB (COG3745), CpaC (COG4964), CpaE (COG4963), CpaF (COG4962), Flp (COG3847), RcpB (COG6008), TadB (COG4965), TadC (COG2064), TadE (COG4961), TadF (COG6007)
